Organism: Linum usitatissimum
Source: PlantRegMap
Method: promoter motif matches that lie in conserved elements or pass the FunTFBS conservation filter

Targets with a functional binding site (FunTFBS) (11):
Lus10001113.g, Lus10017919.g, Lus10022504.g, Lus10017610.g, Lus10027481.g, Lus10005454.g, Lus10022951.g, Lus10040823.g, Lus10034941.g, Lus10016555.g, Lus10006842.g

Regulon: Lus10007907.g targets
